Pantothenate/CoA biosynthesis in Methylovulum psychrotolerans HV10 M2

Genome GCF_002209385.1 (Gammaproteobacteria); 7 of 13 orthologous groups present.

- PanB, Ketopantoate hydroxymethyltransferase (COG0413; EC 2.1.2.11): CEK71_RS07295 (WP_088618771.1, 266 aa)
- PanD, Aspartate 1-decarboxylase (COG0853; EC 4.1.1.11): CEK71_RS07285 (WP_088618769.1, 127 aa)
- GadA, Aspartate 1-decarboxylase (COG0076; EC 4.1.1.11): CEK71_RS09710 (WP_088619203.1, 527 aa)
- PanC, Pantothenate synthetase (pantoate--beta-alanine ligase, AMP-forming) (COG0414; EC 6.3.2.1): CEK71_RS07290 (WP_088618770.1, 291 aa)
- CoaBC, Phosphopantothenoylcysteine synthetase (COG0452; EC 4.1.1.36;EC 6.3.2.5): CEK71_RS02075 (WP_088617832.1, 401 aa)
- CoaD, Phosphopantetheine adenylyltransferase (COG0669; EC 2.7.7.3): CEK71_RS08530 (WP_088618997.1, 161 aa)
- CoaE, Dephospho-CoA kinase (COG0237; EC 2.7.1.24): CEK71_RS05365 (WP_088618417.1, 200 aa)
Not found in this genome: PanE (COG1893), aPPS (COG1701), CoaA (COG1072), PanK (COG5146), PoK (COG1829), CAB4 (COG1019)
